Arginine biosynthesis in Jeotgalibacillus malaysiensis

Genome GCF_000818095.1 (Bacilli); 10 of 12 orthologous groups present.

- ArgJ, Glutamate N-acetyltransferase (ornithine transacetylase) (COG1364; EC 2.3.1.1;EC 2.3.1.35): JMA_RS15615 (WP_039811910.1, 408 aa)
- ArgB, N-acetylglutamate kinase (COG0548; EC 2.7.2.8): JMA_RS15620 (WP_039811912.1, 256 aa)
- ArgC, N-acetyl-gamma-glutamylphosphate reductase (COG0002; EC 1.2.1.38): JMA_RS15610 (WP_039811907.1, 343 aa)
- ArgD, Acetylornithine aminotransferase (COG4992; EC 2.6.1.11;EC 2.6.1.17): JMA_RS12645 (WP_039810628.1, 396 aa), JMA_RS15625 (WP_039811914.1, 384 aa)
- ArgE, Acetylornithine deacetylase (COG0624; EC 3.5.1.16): JMA_RS12285 (WP_236953524.1, 473 aa), JMA_RS15520 (WP_039811867.1, 457 aa), JMA_RS16755 (WP_039813998.1, 442 aa)
- CarA, Carbamoylphosphate synthase small subunit (COG0505; EC 6.3.5.5): JMA_RS08020 (WP_039808769.1, 361 aa), JMA_RS15630 (WP_039811917.1, 353 aa)
- CarB, Carbamoylphosphate synthase large subunit (COG0458; EC 6.3.5.5): JMA_RS08025 (WP_039808770.1, 1063 aa), JMA_RS15635 (WP_039811920.1, 1022 aa)
- ArgF, Ornithine carbamoyltransferase (COG0078; EC 2.1.3.3): JMA_RS15640 (WP_039811922.1, 313 aa)
- ArgG, Argininosuccinate synthase (COG0137; EC 6.3.4.5): JMA_RS11945 (WP_039810369.1, 405 aa)
- ArgH, Argininosuccinate lyase (COG0165; EC 4.3.2.1): JMA_RS11940 (WP_039810366.1, 462 aa)
Not found in this genome: ArgA (COG1246), ArgD (COG0160)
